# Cell cycle organisation > cell cycle control > cyclin-dependent regulation > cyclin activities > cyclin (CYCD)

Organism: Oryza brachyantha
Source: MapMan bin assignment (PLAZA 5.0)

Genes assigned to this bin (13):
OB06G18150 LOC102710673 OB07G24100 LOC102712561 LOC102716230 OB09G19800 OB03G34190 LOC102717440 LOC102704082 OB08G22430 LOC102715916 OB11G28150 LOC102711602

Identifier: 13.1.1.1.4
Parent bin: Cell cycle organisation > cell cycle control > cyclin-dependent regulation > cyclin activities
